# Lysine degradation - Clostridium scatologenes
KEGG pathway csq00310
Organism: Clostridium scatologenes (Prokaryotes > Bacteria > Clostridia > Clostridium)
Projected from a reference pathway through KEGG orthologs, so not all of it need apply to this organism.
Class: Metabolism > Amino acid metabolism

[Reactions]
5-Aminopentanoate <=> 5-Oxopentanoate. 5-Aminopentanoate + 2-Oxoglutarate <=> 5-Oxopentanoate + L-Glutamate (R02274, EC 2.6.1.48). Catalysed by 4-aminobutyrate aminotransferase / (S)-3-amino-2-methylpropionate transaminase / 5-aminovalerate transaminase: CSCA_3610.
Acetoacetyl-CoA => Acetyl-CoA. 2 Acetyl-CoA <=> CoA + Acetoacetyl-CoA (R00238, EC 2.3.1.9). Catalysed by acetyl-CoA C-acetyltransferase: CSCA_1087, CSCA_2635, CSCA_3690, CSCA_4510.
L-Lysine <=> D-Lysine (R00460, EC 5.1.1.10). Catalysed by amino-acid racemase: CSCA_1166.
Enzyme N6-(dihydrolipoyl)lysine => Enzyme N6-(lipoyl)lysine. Enzyme N6-(dihydrolipoyl)lysine + NAD+ <=> Enzyme N6-(lipoyl)lysine + NADH + H+ (R07618, EC 1.8.1.4). Catalysed by dihydrolipoyl dehydrogenase: CSCA_2261, CSCA_4546.
(S)-5-Amino-3-oxohexanoic acid => Acetoacetate + L-3-Aminobutyryl-CoA. (S)-5-Amino-3-oxohexanoic acid + Acetyl-CoA <=> L-3-Aminobutyryl-CoA + Acetoacetate (R10564, EC 2.3.1.247). Catalysed by 3-keto-5-aminohexanoate cleavage enzyme: CSCA_1088.
L-3-Aminobutyryl-CoA => Crotonoyl-CoA. L-3-Aminobutyryl-CoA <=> Crotonoyl-CoA + Ammonia (R03030, EC 4.3.1.14). Catalysed by 3-aminobutyryl-CoA ammonia-lyase: CSCA_1551, CSCA_1552.
Acetoacetate + Butanoyl-CoA => Acetoacetyl-CoA. Butanoyl-CoA + Acetoacetate <=> Butanoic acid + Acetoacetyl-CoA (R01365, EC 2.8.3.9). Catalysed by acetate CoA/acetoacetate CoA-transferase alpha subunit: CSCA_1085, CSCA_4508; acetate CoA/acetoacetate CoA-transferase beta subunit: CSCA_1086, CSCA_4509.
(2R,5S)-2,5-Diaminohexanoate <=> 2-Amino-5-oxohexanoate. (2R,5S)-2,5-Diaminohexanoate + H2O + NAD+ <=> 2-Amino-5-oxohexanoate + Ammonia + NADH + H+ (R04687, EC 1.4.1.12). Catalysed by 2,4-diaminopentanoate dehydrogenase: CSCA_0127.
(2R,5S)-2,5-Diaminohexanoate <=> 2-Amino-5-oxohexanoate. (2R,5S)-2,5-Diaminohexanoate + H2O + NADP+ <=> 2-Amino-5-oxohexanoate + Ammonia + NADPH + H+ (R04688, EC 1.4.1.12). Catalysed by 2,4-diaminopentanoate dehydrogenase: CSCA_0127.

[Compounds on the reference map, across all species]
Acetyl-CoA; 2-Oxoglutarate; Glycine; Succinate; L-Lysine; Thiamin diphosphate; Butanoyl-CoA; Acetoacetate; 2-Oxoadipate; Acetoacetyl-CoA; L-Pipecolate; 5-Aminopentanoate; N6-(L-1,3-Dicarboxypropyl)-L-lysine; (S)-2,3,4,5-Tetrahydropyridine-2-carboxylate; Carnitine; Glutarate; Glutaryl-CoA; D-Lysine; Crotonoyl-CoA; L-2-Aminoadipate; 5-Aminopentanamide; (R)-2-Hydroxyglutarate; (3S)-3,6-Diaminohexanoate; (S)-3-Hydroxybutanoyl-CoA; 4-Trimethylammoniobutanal; 4-Trimethylammoniobutanoate; (3S,5S)-3,5-Diaminohexanoate; Procollagen 5-hydroxy-L-lysine; (3S)-3-Hydroxy-N6,N6,N6-trimethyl-L-lysine; Cadaverine; Protein lysine; N6-Acetyl-L-lysine; 5-Acetamidopentanoate; (S)-2-Hydroxyglutarate; 6-Amino-2-oxohexanoate; 5-Oxopentanoate; 5-Phosphooxy-L-lysine; (S)-5-Amino-3-oxohexanoic acid; N6,N6,N6-Trimethyl-L-lysine; D-Lysopine; L-2-Aminoadipate 6-semialdehyde; Delta1-Piperideine-2-carboxylate; 5-(D-Galactosyloxy)-L-lysine-procollagen; (2R,5S)-2,5-Diaminohexanoate; L-3-Aminobutyryl-CoA; Protein N6-methyl-L-lysine; Protein N6,N6-dimethyl-L-lysine; Protein N6,N6,N6-trimethyl-L-lysine; 6-Acetamido-2-oxohexanoate; 2-Amino-5-oxohexanoate; [Dihydrolipoyllysine-residue succinyltransferase] S-glutaryldihydrolipoyllysine; 5-Aminopentanal; Enzyme N6-(lipoyl)lysine; Enzyme N6-(dihydrolipoyl)lysine; L-Hydroxylysine; 4-Carboxy-1-hydroxybutyryl-ThPP

[Related pathways]
Citrate cycle (TCA cycle); Lysine biosynthesis; Biotin metabolism
